Photosynthesis > photophosphorylation > cytochrome b6/f complex > Rieske iron-sulfur component PetC
Setaria viridis, MapMan bin assignment (PLAZA 5.0)

Identifier: 1.1.2.3
Parent bin: Photosynthesis > photophosphorylation > cytochrome b6/f complex

Genes assigned to this bin (1):
- LOC117861978 (cytochrome b6-f complex iron-sulfur subunit, chloroplastic)
